Organism: Thermophagus xiamenensis. Proteins placed by automatic annotation (unreviewed entries).

Sub-pathway: 5-aminolevulinate from L-glutamyl-tRNA(Glu)
Step 1 of 2: glutamyl-tRNA reductase (EC 1.2.1.70). Genes: hemA (SAMN05444380_10884, A0A1I1YQT0)
  (S)-4-amino-5-oxopentanoate + tRNA(Glu) + NADP(+) = L-glutamyl-tRNA(Glu) + NADPH + H(+) [RHEA:12344]
Step 2 of 2: glutamate-1-semialdehyde 2,1-aminomutase (EC 5.4.3.8). Genes: hemL (SAMN05444380_10880, A0A1I1YUI4)
  (S)-4-amino-5-oxopentanoate = 5-aminolevulinate [RHEA:14265]

Sub-pathway: coproporphyrinogen-III from 5-aminolevulinate
Step 1 of 4: porphobilinogen synthase (EC 4.2.1.24). Genes: SAMN05444380_10881 (A0A1I1YQ35)
  2 5-aminolevulinate = porphobilinogen + 2 H2O + H(+) [RHEA:24064]
Step 3 of 4: uroporphyrinogen-III synthase (EC 4.2.1.75). Genes: SAMN05444380_10882 (A0A1I1YQE8)
  hydroxymethylbilane = uroporphyrinogen III + H2O [RHEA:18965]
Step 4 of 4: uroporphyrinogen decarboxylase (EC 4.1.1.37). Genes: SAMN05444380_10879 (A0A1I1YQD9)
  uroporphyrinogen III + 4 H(+) = coproporphyrinogen III + 4 CO2 [RHEA:19865]

Sub-pathway: protoporphyrinogen-IX from coproporphyrinogen-III (AdoMet route)
Step 1 of 1: coproporphyrinogen dehydrogenase (EC 1.3.98.3). Genes: SAMN05444380_12625 (A0A1I2F5J3)
  coproporphyrinogen III + 2 S-adenosyl-L-methionine = protoporphyrinogen IX + 2 5'-deoxyadenosine + 2 L-methionine + 2 CO2 [RHEA:15425]

Pathway: protoporphyrin-IX biosynthesis (porphyrin-containing compound metabolism) in Thermophagus xiamenensis.
